A KEGG organism pathway
Organism: Natranaeroarchaeum sulfidigenes (Prokaryotes > Archaea > Methanobacteriota > Natranaeroarchaeum)
Derived from the reference map by orthology, which does not show that the pathway is active here.

## Reactions
* L-Tyrosine => L-Tyrosyl-tRNA(Tyr). ATP + L-Tyrosine + tRNA(Tyr) <=> AMP + Diphosphate + L-Tyrosyl-tRNA(Tyr) (R02918, EC 6.1.1.1). Catalysed by tyrosyl-tRNA synthetase: tyrS (AArcS_1379).
* L-Alanine => L-Alanyl-tRNA. ATP + L-Alanine + tRNA(Ala) <=> AMP + Diphosphate + L-Alanyl-tRNA (R03038, EC 6.1.1.7). Catalysed by alanyl-tRNA synthetase: alaS (AArcS_0356).
* L-Arginine => L-Arginyl-tRNA(Arg). ATP + L-Arginine + tRNA(Arg) <=> AMP + Diphosphate + L-Arginyl-tRNA(Arg) (R03646, EC 6.1.1.19). Catalysed by arginyl-tRNA synthetase: argS (AArcS_3017).
* L-Aspartate => L-Aspartyl-tRNA(Asn). ATP + L-Aspartate + tRNA(Asn) <=> AMP + Diphosphate + L-Aspartyl-tRNA(Asn) (R03647, EC 6.1.1.23). Catalysed by nondiscriminating aspartyl-tRNA synthetase: asnS (AArcS_2635).
* L-Asparaginyl-tRNA(Asn) => L-Aspartyl-tRNA(Asn). L-Asparaginyl-tRNA(Asn) + L-Glutamate + Orthophosphate + ADP <=> L-Aspartyl-tRNA(Asn) + L-Glutamine + ATP + H2O (R04212, EC 6.3.5.6). Catalysed by aspartyl-tRNA(Asn)/glutamyl-tRNA(Gln) amidotransferase subunit A: gatA (AArcS_0900); aspartyl-tRNA(Asn)/glutamyl-tRNA(Gln) amidotransferase subunit B: gatB (AArcS_2053); aspartyl-tRNA(Asn)/glutamyl-tRNA(Gln) amidotransferase subunit C: gatC (AArcS_0901).
* L-Cysteine => L-Cysteinyl-tRNA(Cys). ATP + L-Cysteine + tRNA(Cys) <=> AMP + Diphosphate + L-Cysteinyl-tRNA(Cys) (R03650, EC 6.1.1.16). Catalysed by cysteinyl-tRNA synthetase: cysS (AArcS_0851).
* Glutaminyl-tRNA => L-Glutamyl-tRNA(Gln). Glutaminyl-tRNA + L-Glutamate + Orthophosphate + ADP <=> L-Glutamyl-tRNA(Gln) + L-Glutamine + ATP + H2O (R03905, EC 6.3.5.7). Catalysed by aspartyl-tRNA(Asn)/glutamyl-tRNA(Gln) amidotransferase subunit A: gatA; aspartyl-tRNA(Asn)/glutamyl-tRNA(Gln) amidotransferase subunit B: gatB; aspartyl-tRNA(Asn)/glutamyl-tRNA(Gln) amidotransferase subunit C: gatC; glutamyl-tRNA(Gln) amidotransferase subunit E: gatE (AArcS_1420); glutamyl-tRNA(Gln) amidotransferase subunit D: ansB2 (AArcS_2098).
* Glycine => Glycyl-tRNA(Gly). ATP + Glycine + tRNA(Gly) <=> AMP + Diphosphate + Glycyl-tRNA(Gly) (R03654, EC 6.1.1.14). Catalysed by glycyl-tRNA synthetase: grs1 (AArcS_0119).
* L-Histidine => L-Histidyl-tRNA(His). ATP + L-Histidine + tRNA(His) <=> AMP + Diphosphate + L-Histidyl-tRNA(His) (R03655, EC 6.1.1.21). Catalysed by histidyl-tRNA synthetase: hisS (AArcS_0176).
* L-Isoleucine => L-Isoleucyl-tRNA(Ile). ATP + L-Isoleucine + tRNA(Ile) <=> AMP + Diphosphate + L-Isoleucyl-tRNA(Ile) (R03656, EC 6.1.1.5). Catalysed by isoleucyl-tRNA synthetase: ileS (AArcS_3129).
* L-Leucine => L-Leucyl-tRNA. ATP + L-Leucine + tRNA(Leu) <=> AMP + Diphosphate + L-Leucyl-tRNA (R03657, EC 6.1.1.4). Catalysed by leucyl-tRNA synthetase: leuS (AArcS_3101).
* L-Lysine => L-Lysyl-tRNA. ATP + L-Lysine + tRNA(Lys) <=> AMP + Diphosphate + L-Lysyl-tRNA (R03658, EC 6.1.1.6). Catalysed by lysyl-tRNA synthetase, class I: lysS (AArcS_3051).
* L-Methionine => L-Methionyl-tRNA. ATP + L-Methionine + tRNA(Met) <=> AMP + Diphosphate + L-Methionyl-tRNA (R03659, EC 6.1.1.10). Catalysed by methionyl-tRNA synthetase: metG (AArcS_2640).
* L-Methionyl-tRNA + 10-Formyltetrahydrofolate <=> Tetrahydrofolate + N-Formylmethionyl-tRNA (R03940, EC 2.1.2.9). Catalysed by methionyl-tRNA formyltransferase: purN (AArcS_0483).
* L-Phenylalanine => L-Phenylalanyl-tRNA(Phe). ATP + L-Phenylalanine + tRNA(Phe) <=> AMP + Diphosphate + L-Phenylalanyl-tRNA(Phe) (R03660, EC 6.1.1.20). Catalysed by phenylalanyl-tRNA synthetase alpha chain: pheS (AArcS_0196); phenylalanyl-tRNA synthetase beta chain: pheT (AArcS_0197).
* L-Proline => L-Prolyl-tRNA(Pro). ATP + L-Proline + tRNA(Pro) <=> AMP + Diphosphate + L-Prolyl-tRNA(Pro) (R03661, EC 6.1.1.15). Catalysed by prolyl-tRNA synthetase: proS (AArcS_2475).
* L-Serine => L-Seryl-tRNA(Ser). ATP + L-Serine + tRNA(Ser) <=> AMP + Diphosphate + L-Seryl-tRNA(Ser) (R03662, EC 6.1.1.11). Catalysed by seryl-tRNA synthetase: serS (AArcS_2486).
* L-Threonine => L-Threonyl-tRNA(Thr). ATP + L-Threonine + tRNA(Thr) <=> AMP + Diphosphate + L-Threonyl-tRNA(Thr) (R03663, EC 6.1.1.3). Catalysed by threonyl-tRNA synthetase: thrS (AArcS_0437), thrS2 (AArcS_2993).
* L-Tryptophan => L-Tryptophanyl-tRNA(Trp). ATP + L-Tryptophan + tRNA(Trp) <=> AMP + Diphosphate + L-Tryptophanyl-tRNA(Trp) (R03664, EC 6.1.1.2). Catalysed by tryptophanyl-tRNA synthetase: trpS (AArcS_0192).
* L-Valine => L-Valyl-tRNA(Val). ATP + L-Valine + tRNA(Val) <=> AMP + Diphosphate + L-Valyl-tRNA(Val) (R03665, EC 6.1.1.9). Catalysed by valyl-tRNA synthetase: valS (AArcS_2723).
* L-Aspartate => L-Aspartyl-tRNA(Asp). tRNA(Asp) + L-Aspartate + ATP <=> L-Aspartyl-tRNA(Asp) + Diphosphate + AMP (R05577, EC 6.1.1.23). Catalysed by nondiscriminating aspartyl-tRNA synthetase: asnS.
* L-Glutamate => L-Glutamyl-tRNA(Glu). tRNA(Glu) + L-Glutamate + ATP <=> L-Glutamyl-tRNA(Glu) + Diphosphate + AMP (R05578, EC 6.1.1.17). Catalysed by glutamyl-tRNA synthetase: glnS (AArcS_1327).
* L-Serine => L-Seryl-tRNA(Sec). ATP + L-Serine + tRNA(Sec) <=> AMP + Diphosphate + L-Seryl-tRNA(Sec) (R08218, EC 6.1.1.11). Catalysed by seryl-tRNA synthetase: serS.

## Other genes on the map
* AArcS_2799: tRNA-Ala [K14218]
* AArcS_0202: tRNA-Ala [K14218]
* AArcS_1948: tRNA-Ala [K14218]
* AArcS_2028: tRNA-Ala [K14218]
* AArcS_1962: tRNA-Arg [K14219]
* AArcS_0323: tRNA-Arg [K14219]
* AArcS_1855: tRNA-Arg [K14219]
* AArcS_0287: tRNA-Arg [K14219]
* AArcS_0328: tRNA-Asn [K14220]
* AArcS_2848: tRNA-Asp [K14221]
* AArcS_2851: tRNA-Asp [K14221]
* AArcS_0207: tRNA-Cys [K14222]
* AArcS_1219: tRNA-Gln [K14223]
* AArcS_0015: tRNA-Gln [K14223]
* AArcS_0889: tRNA-Glu [K14224]
* AArcS_1556: tRNA-Glu [K14224]
* AArcS_0038: tRNA-Gly [K14225]
* AArcS_1162: tRNA-Gly [K14225]
* AArcS_1516: tRNA-Gly [K14225]
* AArcS_2113: tRNA-His [K14226]
* AArcS_2871: tRNA-Ile [K14227]
* AArcS_0370: tRNA-Leu [K14228]
* AArcS_1015: tRNA-Leu [K14228]
* AArcS_0594: tRNA-Leu [K14228]
* AArcS_0680: tRNA-Leu [K14228]
* AArcS_0854: tRNA-Leu [K14228]
* AArcS_1326: tRNA-Lys [K14229]
* AArcS_0339: tRNA-Lys [K14229]
* AArcS_0329: tRNA-Ile [K14230]
* AArcS_1873: tRNA-iMet [K14230]
* AArcS_2125: tRNA-Met [K14230]
* AArcS_2748: tRNA-Phe [K14231]
* AArcS_2782: tRNA-Pro [K14232]
* AArcS_1082: tRNA-Pro [K14232]
* AArcS_1116: tRNA-Pro [K14232]
* AArcS_1441: tRNA-Ser [K14233]
* AArcS_0685: tRNA-Ser [K14233]
* AArcS_2918: tRNA-Ser [K14233]
* AArcS_2175: tRNA-Ser [K14233]
* AArcS_0522: tRNA-Thr [K14234]
* AArcS_0046: tRNA-Thr [K14234]
* AArcS_1322: tRNA-Trp [K14235]
* AArcS_2314: tRNA-Tyr [K14236]
* AArcS_2938: tRNA-Val [K14237]
* AArcS_2745: tRNA-Val [K14237]

The pathway described above: Aminoacyl-tRNA biosynthesis - Natranaeroarchaeum sulfidigenes
KEGG pathway hara00970
Class: Genetic Information Processing > Translation
